Fatty acid biosynthesis in Phormidesmis priestleyi ULC007

Class: Lipid metabolism. Proteins placed by automatic annotation (unreviewed entries).

Member: beta-ketoacyl-[acyl-carrier-protein] synthase III (EC 2.3.1.180); branched-chain beta-ketoacyl-[acyl-carrier-protein] synthase (EC 2.3.1.300). Genes: fabH (C7B65_03495, A0A2T1DMC5)
  malonyl-[ACP] + acetyl-CoA + H(+) = 3-oxobutanoyl-[ACP] + CO2 + CoA [RHEA:12080]
  2-methylpropanoyl-CoA + malonyl-[ACP] + H(+) = 4-methyl-3-oxopentanoyl-[ACP] + CO2 + CoA [RHEA:42268]
  3-methylbutanoyl-CoA + malonyl-[ACP] + H(+) = 5-methyl-3-oxohexanoyl-[ACP] + CO2 + CoA [RHEA:42272]
  (2S)-2-methylbutanoyl-CoA + malonyl-[ACP] + H(+) = (4S)-4-methyl-3-oxohexanoyl-[ACP] + CO2 + CoA [RHEA:42276]
Member: 3-oxoacyl-[acyl-carrier-protein] reductase (EC 1.1.1.100). Genes: fabG (C7B65_18880, A0A2T1DA72)
  a (3R)-hydroxyacyl-[ACP] + NADP(+) = a 3-oxoacyl-[ACP] + NADPH + H(+) [RHEA:17397]
Member: beta-ketoacyl-[acyl-carrier-protein] synthase I (EC 2.3.1.41); beta-ketoacyl-[acyl-carrier-protein] synthase II (EC 2.3.1.179). Genes: fabF (C7B65_23515, A0A2T1D5I0)
  a fatty acyl-[ACP] + malonyl-[ACP] + H(+) = a 3-oxoacyl-[ACP] + holo-[ACP] + CO2 [RHEA:22836]
  (9Z)-hexadecenoyl-[ACP] + malonyl-[ACP] + H(+) = 3-oxo-(11Z)-octadecenoyl-[ACP] + holo-[ACP] + CO2 [RHEA:55040]
Other members. Genes: acpP (C7B65_23520, A0A2T1D5R9), C7B65_10565 (A0A2T1DGY9)
